Cell wall organisation > cutin and suberin > cuticular lipid formation > acyl-reduction pathway > wax ester synthase and diacylglycerol acyltransferase
Lactuca sativa, MapMan bin assignment (PLAZA 5.0)

Identifier: 21.9.1.6.2
Parent bin: Cell wall organisation > cutin and suberin > cuticular lipid formation > acyl-reduction pathway

Genes assigned to this bin (4):
- Lsat_1_v5_gn_5_90501
- Lsat_1_v5_gn_5_90540
- Lsat_1_v5_gn_7_47661
- Lsat_1_v5_gn_8_60101
